Organism: Oryza sativa ssp. indica
Source: MapMan bin assignment (PLAZA 5.0)

Genes assigned to this bin (1):
- OsR498G1120233300.01

MapMan bin: RNA processing > organelle machinery > RNA modification > C-to-U RNA editing > PPR-type RNA editing factor activities > RNA editing factor (MEF14)
Identifier: 16.11.3.3.4.12
Parent bin: RNA processing > organelle machinery > RNA modification > C-to-U RNA editing > PPR-type RNA editing factor activities
